Organism: Microbacterium kyungheense. Proteins placed by automatic annotation (unreviewed entries).

Member: glucosamine-1-phosphate N-acetyltransferase (EC 2.3.1.157); UDP-N-acetylglucosamine diphosphorylase (EC 2.7.7.23). Genes: glmU (FB391_1707, A0A543F1K8)
  alpha-D-glucosamine 1-phosphate + acetyl-CoA = N-acetyl-alpha-D-glucosamine 1-phosphate + CoA + H(+) [RHEA:13725]
  N-acetyl-alpha-D-glucosamine 1-phosphate + UTP + H(+) = UDP-N-acetyl-alpha-D-glucosamine + diphosphate [RHEA:13509]

Pathway: LPS lipid A biosynthesis (bacterial outer membrane biogenesis) in Microbacterium kyungheense.
